Organism: Chloroflexus aurantiacus J-10-fl. Proteins placed by automatic annotation (unreviewed entries).

Sub-pathway: sulfite from sulfate
Step 1 of 3: sulfate adenylyltransferase (EC 2.7.7.4); adenylyl-sulfate kinase (EC 2.7.1.25). Genes: sat (Caur_2113, A9WF10)
  sulfate + ATP + H(+) = adenosine 5'-phosphosulfate + diphosphate [RHEA:18133]
  adenosine 5'-phosphosulfate + ATP = 3'-phosphoadenylyl sulfate + ADP + H(+) [RHEA:24152]
Step 2 of 3: adenylyl-sulfate kinase (EC 2.7.1.25). Genes: cysC (Caur_0692, A9WFJ4)
  adenosine 5'-phosphosulfate + ATP = 3'-phosphoadenylyl sulfate + ADP + H(+) [RHEA:24152]

Pathway: hydrogen sulfide biosynthesis (sulfur metabolism) in Chloroflexus aurantiacus J-10-fl.
